Clusters of the STRING functional association network
Organism: Schizosaccharomyces japonicus yFS275
Each line gives the genes, then the name.

SJAG_00049, SJAG_00507, SJAG_00759, SJAG_00786, SJAG_00841, SJAG_00888, PAN2, SJAG_01469, SJAG_01720, SJAG_01843, SJAG_01910, SJAG_01919, SJAG_01954, SJAG_01222, SJAG_01317, SJAG_02554, SJAG_05276, PAN3, SJAG_02256, SJAG_03223, SJAG_03433, SJAG_03498, SJAG_03886, SJAG_03937, SJAG_04056, SJAG_04427, SJAG_04521, SJAG_04772, SJAG_04825, SJAG_05014 -> Mixed, incl. Activation of the mRNA upon binding of the cap-binding complex and eIFs, and subsequent binding to 43S, and poly(A) binding
SJAG_00049, SJAG_00507, SJAG_00786, SJAG_00841, SJAG_00888, PAN2, SJAG_01720, SJAG_01910, SJAG_01919, SJAG_01954, SJAG_01222, SJAG_01317, SJAG_02554, SJAG_05276, PAN3, SJAG_03223, SJAG_03433, SJAG_03886, SJAG_03937, SJAG_04056, SJAG_04427, SJAG_04772, SJAG_05014 -> Mixed, incl. Activation of the mRNA upon binding of the cap-binding complex and eIFs, and subsequent binding to 43S, and poly(A) binding
SJAG_00049, SJAG_00507, SJAG_00786, SJAG_00841, PAN2, SJAG_01910, SJAG_01919, SJAG_01222, SJAG_01317, SJAG_05276, PAN3, SJAG_03223, SJAG_03433, SJAG_04427, SJAG_04772 -> Mixed, incl. PAN complex, and Eukaryotic translation initiation factor 4F complex
SJAG_00507, PAN2, SJAG_01222, PAN3, SJAG_03223, SJAG_03433, SJAG_04772 -> Eukaryotic translation initiation factor 4F complex, and PAN complex
SJAG_00049, SJAG_00786, SJAG_01317, SJAG_05276, SJAG_04427 -> Mixed, incl. PABC (PABP) domain, and Interferon Signaling
SJAG_00888, SJAG_01720, SJAG_01954, SJAG_03886, SJAG_04056, SJAG_05014 -> Mixed, incl. MIF4G-like, type 3, and Est1/Ebs1-like
SJAG_01469, SJAG_01843, SJAG_02256, SJAG_03498, SJAG_04825 -> Mixed, incl. R3H domain, and 3-UTR-mediated mRNA stabilization
SJAG_00285, SJAG_01051, SJAG_01053, SJAG_02540, SJAG_02381, SJAG_03538, SJAG_03597, SJAG_03657, SJAG_03883, SJAG_04350, SJAG_04407, SJAG_04863 -> TP53 Regulates Transcription of Cell Cycle Genes, and Zinc finger domain
SJAG_00209, SJAG_00457, SJAG_00561, SJAG_00824, SJAG_00163, SJAG_01184, SJAG_02765, SJAG_02809, SJAG_02231, SJAG_03089, SJAG_03256, SJAG_03282, SJAG_03371, SJAG_03648, SJAG_04496 -> Seh1-associated complex, and Response to amino acid
SJAG_00285, SJAG_02540, SJAG_03597, SJAG_03883, SJAG_04350, SJAG_04407 -> CCR4-NOT complex
SJAG_01746, SJAG_02638, SJAG_02247, SJAG_03157, SJAG_03276, SJAG_03443, SJAG_04640, SJAG_04682, SJAG_04870, SJAG_05010, SJAG_05694 -> Mixed, incl. Dcp1-Dcp2 complex, and Purine ribonucleotide catabolic process
SJAG_01746, SJAG_02638, SJAG_03157, SJAG_04640, SJAG_05010, SJAG_05694 -> Dcp1-Dcp2 complex, and FDF domain
SJAG_00209, SJAG_00561, SJAG_00824, SJAG_01184, SJAG_02765, SJAG_04496 -> Seh1-associated complex
SJAG_00910, SJAG_01125, SJAG_02775, SJAG_03890, SJAG_04949 -> Mixed, incl. Zinc finger, MYND-type, and Regulation of ribosome biogenesis
SJAG_00448, SJAG_00456, SJAG_00527, SJAG_00563, SJAG_00961, SJAG_01412, SJAG_01599, CLP1, SJAG_02037, SJAG_01175, SJAG_02622, SJAG_02668, SJAG_02720, SJAG_02865, SJAG_02242, SJAG_02275, SJAG_02374, SJAG_03747, SJAG_03126, SJAG_03226, SJAG_03233, SJAG_03500, SJAG_03594, SJAG_03624, SJAG_03923, SJAG_03939, SJAG_04022, SJAG_04385, SJAG_04587, SJAG_04768, SJAG_04942 -> mRNA cleavage factor complex, and Mei2 nuclear dot complex
SJAG_00456, SJAG_00527, SJAG_00563, SJAG_00961, SJAG_01412, SJAG_01599, CLP1, SJAG_02037, SJAG_01175, SJAG_02622, SJAG_02668, SJAG_02720, SJAG_02865, SJAG_03126, SJAG_03226, SJAG_03233, SJAG_03500, SJAG_03594, SJAG_03624, SJAG_03939, SJAG_04022, SJAG_04385, SJAG_04587, SJAG_04768 -> mRNA cleavage factor complex, and Pin4-like, RNA recognition motif
SJAG_00527, SJAG_00961, SJAG_01412, SJAG_01599, CLP1, SJAG_02037, SJAG_01175, SJAG_02668, SJAG_02865, SJAG_03126, SJAG_03226, SJAG_03233, SJAG_03594, SJAG_03624, SJAG_04022, SJAG_04587 -> mRNA cleavage factor complex
SJAG_00527, SJAG_00961, SJAG_01175, SJAG_02865, SJAG_03226, SJAG_03233, SJAG_04587 -> mRNA cleavage and polyadenylation specificity factor complex
SJAG_01412, CLP1, SJAG_02037, SJAG_03594, SJAG_04022 -> Cleavage stimulation factor subunit 2, hinge domain, and Suppressor of forked
SJAG_00456, SJAG_02622, SJAG_02720, SJAG_03939, SJAG_04768 -> Nuclear exosome focus, and Zinc finger, CCCH-type superfamily
SJAG_00448, SJAG_02242, SJAG_02275, SJAG_02374, SJAG_03747, SJAG_03923, SJAG_04942 -> Termination of RNA polymerase II transcription, and Las1 complex
SJAG_00372, SJAG_00391, SJAG_00996, SJAG_02573, SJAG_16457 -> 3-UTR-mediated mRNA stabilization, and Pumilio-like repeats
SJAG_00093, SJAG_00375, SJAG_00471, SJAG_00472, SJAG_00962, SJAG_01013, SJAG_01065, SJAG_05179, SJAG_01374, SJAG_01406, SJAG_01441, SJAG_01449, SJAG_01833, SJAG_01185, SJAG_01293, SJAG_01358, SJAG_02538, SJAG_02757, SJAG_02799, SJAG_02210, SJAG_02274, SJAG_02413, SJAG_02424, SJAG_02442, SJAG_02520, SJAG_03729, SJAG_05310, SJAG_03032, SJAG_03103, SJAG_03182, SJAG_03200, SJAG_03299, SJAG_03300, SJAG_03593, SJAG_03836, SJAG_03847, SJAG_03907, SJAG_03986, SJAG_04017, SJAG_04148, SJAG_04379, SJAG_04400, SJAG_04464, SJAG_04480, SJAG_04645, SJAG_04770 -> Transcriptional regulation by small RNAs, and Nuclear Envelope Breakdown
SJAG_00093, SJAG_00375, SJAG_00471, SJAG_00472, SJAG_00962, SJAG_01013, SJAG_01065, SJAG_05179, SJAG_01374, SJAG_01406, SJAG_01449, SJAG_01833, SJAG_01185, SJAG_01293, SJAG_01358, SJAG_02538, SJAG_02757, SJAG_02210, SJAG_02274, SJAG_02413, SJAG_02424, SJAG_02442, SJAG_02520, SJAG_03729, SJAG_05310, SJAG_03103, SJAG_03182, SJAG_03200, SJAG_03299, SJAG_03300, SJAG_03593, SJAG_03836, SJAG_03907, SJAG_03986, SJAG_04017, SJAG_04148, SJAG_04379, SJAG_04400, SJAG_04464, SJAG_04645 -> Transcriptional regulation by small RNAs, and Nuclear Envelope Breakdown
SJAG_00093, SJAG_00375, SJAG_00471, SJAG_00962, SJAG_01013, SJAG_01065, SJAG_01374, SJAG_01449, SJAG_01833, SJAG_01185, SJAG_01293, SJAG_01358, SJAG_02757, SJAG_02210, SJAG_02274, SJAG_02413, SJAG_02424, SJAG_02442, SJAG_02520, SJAG_03729, SJAG_03103, SJAG_03182, SJAG_03200, SJAG_03299, SJAG_03300, SJAG_03593, SJAG_03836, SJAG_03907, SJAG_03986, SJAG_04017, SJAG_04148, SJAG_04379, SJAG_04400, SJAG_04464, SJAG_04645 -> Transcriptional regulation by small RNAs
SJAG_00093, SJAG_00375, SJAG_00471, SJAG_00962, SJAG_01065, SJAG_01374, SJAG_01833, SJAG_01185, SJAG_01293, SJAG_02757, SJAG_02210, SJAG_02274, SJAG_02424, SJAG_03729, SJAG_03103, SJAG_03182, SJAG_03200, SJAG_03299, SJAG_03300, SJAG_03593, SJAG_03907, SJAG_03986, SJAG_04017, SJAG_04148, SJAG_04379, SJAG_04645 -> SUMOylation of SUMOylation proteins
SJAG_00093, SJAG_00471, SJAG_00962, SJAG_01065, SJAG_01374, SJAG_01833, SJAG_01185, SJAG_01293, SJAG_02757, SJAG_02210, SJAG_02274, SJAG_02424, SJAG_03729, SJAG_03182, SJAG_03299, SJAG_03593, SJAG_03907, SJAG_03986, SJAG_04017, SJAG_04148 -> Structural constituent of nuclear pore
SJAG_00471, SJAG_00962, SJAG_01374, SJAG_01833, SJAG_01185, SJAG_01293, SJAG_02210, SJAG_02274, SJAG_03729, SJAG_03907, SJAG_03986, SJAG_04017, SJAG_04148 -> Nuclear pore outer ring, and Structural constituent of nuclear pore
SJAG_00471, SJAG_01293, SJAG_03907, SJAG_03986, SJAG_04017, SJAG_04148 -> Nuclear pore outer ring
SJAG_00962, SJAG_01185, SJAG_02210, SJAG_02274, SJAG_03729 -> Nuclear pore central transport channel, and Nup93/Nic96
SJAG_00457, SJAG_02231, SJAG_03089, SJAG_03256, SJAG_03371 -> Response to amino acid, and Capsid protein
SJAG_00375, SJAG_03103, SJAG_03200, SJAG_03300, SJAG_04379 -> Mixed, incl. Nucleoprotein TPR/MLP1, and Nuclear pore transmembrane ring
SJAG_01013, SJAG_01449, SJAG_01358, SJAG_02442, SJAG_02520, SJAG_03836, SJAG_04400, SJAG_04464 -> Mixed, incl. Ran binding protein RanBP1-like, and Positive regulation of protein export from nucleus
SJAG_00840, SJAG_00968, SJAG_01534, SJAG_02661, SJAG_02998, SJAG_03448, SJAG_03470, SJAG_03662, SJAG_03853, SJAG_03959, SJAG_04366, SJAG_04411 -> Nucleocytoplasmic carrier activity, and Nuclear matrix
SJAG_00840, SJAG_02998, SJAG_03662, SJAG_04366, SJAG_04411 -> Nuclear localization sequence binding
SJAG_00298, SJAG_00560, SJAG_01652, SJAG_04347, SJAG_04472 -> Transcription export complex 2, and CSN8/PSMD8/EIF3K family
SJAG_05196, SJAG_01050, SJAG_01538, SJAG_01745, SJAG_01263, SJAG_05226, SJAG_02698, SJAG_05260, SJAG_03092, SJAG_03287, SJAG_03449, SJAG_03491 -> Chromosome attachment to the nuclear envelope, and Meiotic telomere clustering
SJAG_05196, SJAG_01538, SJAG_01263, SJAG_05226, SJAG_05260, SJAG_03092, SJAG_03287 -> Meiotic telomere clustering
SJAG_00028, SJAG_00356, SJAG_00534, SJAG_01672, SJAG_02760, SJAG_02785, SJAG_02838, SJAG_02380, SJAG_03310, SJAG_03473, SJAG_03482, SJAG_03486, SJAG_03501, SJAG_03529, SJAG_03589, SJAG_03799, SJAG_03802 -> Mixed, incl. Energy dependent regulation of mTOR by LKB1-AMPK, and PPM-type phosphatase-like domain
SJAG_01050, SJAG_01745, SJAG_02698, SJAG_03449, SJAG_03491 -> HeH/LEM domain, and Nuclear inner membrane organization
